A KEGG organism pathway
Organism: Paraperibacillus marinus (Prokaryotes > Bacteria > Bacilli > Paraperibacillus)
Genes are placed on KEGG's reference pathway by orthology. The organism may not use every step.
Only part of this genome's gene assignments is listed here.

[Reactions]
  Sulfate => Adenylyl sulfate. ATP + Sulfate <=> Diphosphate + Adenylyl sulfate (R00529, EC 2.7.7.4). Catalysed by sulfate adenylyltransferase: sat (V1498_04095).
  Pyruvate + L-Aspartate 4-semialdehyde => (2S,4S)-4-Hydroxy-2,3,4,5-tetrahydrodipicolinate. L-Aspartate 4-semialdehyde + Pyruvate <=> (2S,4S)-4-Hydroxy-2,3,4,5-tetrahydrodipicolinate + H2O (R10147, EC 4.3.3.7). Catalysed by 4-hydroxy-tetrahydrodipicolinate synthase: dapA (V1498_14055).
  (2S,4S)-4-Hydroxy-2,3,4,5-tetrahydrodipicolinate => 2,3,4,5-Tetrahydrodipicolinate. 2,3,4,5-Tetrahydrodipicolinate + NAD+ + H2O <=> (2S,4S)-4-Hydroxy-2,3,4,5-tetrahydrodipicolinate + NADH + H+ (R04198, EC 1.17.1.8). Catalysed by 4-hydroxy-tetrahydrodipicolinate reductase: dapB (V1498_08070).
  (2S,4S)-4-Hydroxy-2,3,4,5-tetrahydrodipicolinate => 2,3,4,5-Tetrahydrodipicolinate. 2,3,4,5-Tetrahydrodipicolinate + NADP+ + H2O <=> (2S,4S)-4-Hydroxy-2,3,4,5-tetrahydrodipicolinate + NADPH + H+ (R04199, EC 1.17.1.8). Catalysed by 4-hydroxy-tetrahydrodipicolinate reductase: dapB.

[Other genes on the map]
  asd (V1498_14065): aspartate-semialdehyde dehydrogenase [K00133; EC 1.2.1.11]

The pathway described above: Monobactam biosynthesis - Paraperibacillus marinus
KEGG pathway pmaf00261
Class: Metabolism > Biosynthesis of other secondary metabolites
